A KEGG organism pathway
Organism: Gordonia pseudamarae (Prokaryotes > Bacteria > Actinomycetota > Gordonia)
Genes are placed on KEGG's reference pathway by orthology. The organism may not use every step.

[Reactions]
* Succinate + Quinone => Fumarate + Hydroquinone. Quinone + Succinate <=> Hydroquinone + Fumarate (R02164, EC 1.3.5.1). Catalysed by succinate dehydrogenase flavoprotein subunit: GII33_07215; succinate dehydrogenase iron-sulfur subunit: sdhB (GII33_07210); succinate dehydrogenase cytochrome b subunit: sdhC (GII33_07225); succinate dehydrogenase membrane anchor subunit: GII33_07220.
* Ubiquinone + NADH + H+ => Ubiquinol + NAD+. Ubiquinone + NADH + H+ + 4 H+ <=> Ubiquinol + NAD+ + 4 H+ (R11945, EC 7.1.1.2). Catalysed by NADH-quinone oxidoreductase subunit A: GII33_21245; NADH-quinone oxidoreductase subunit B: GII33_21250; NADH-quinone oxidoreductase subunit C: GII33_21255; NADH-quinone oxidoreductase subunit D: GII33_21260; NADH-quinone oxidoreductase subunit E: nuoE (GII33_21265); NADH-quinone oxidoreductase subunit F: nuoF (GII33_21270); NADH-quinone oxidoreductase subunit G: GII33_21275; NADH-quinone oxidoreductase subunit H: nuoH (GII33_21280); NADH-quinone oxidoreductase subunit I: nuoI (GII33_21285); NADH-quinone oxidoreductase subunit J: GII33_21290; NADH-quinone oxidoreductase subunit K: nuoK (GII33_21295); NADH-quinone oxidoreductase subunit L: nuoL (GII33_21300); NADH-quinone oxidoreductase subunit M: GII33_21305; NADH-quinone oxidoreductase subunit N: nuoN (GII33_21310).

[Other genes on the map]
* GII33_01140: NAD(P)-binding protein [K03885; EC 1.6.5.9]
* GII33_02085: FAD-dependent oxidoreductase [K03885; EC 1.6.5.9]
* GII33_12215: NAD(P)/FAD-dependent oxidoreductase [K03885; EC 1.6.5.9]
* GII33_13585: Rieske 2Fe-2S domain-containing protein [K03890; EC 7.1.1.8]
* GII33_13590: cytochrome b [K03891; EC 7.1.1.8]
* GII33_13580: c-type cytochrome [K03889; EC 7.1.1.8]
* GII33_11665: protoheme IX farnesyltransferase [K02257; EC 2.5.1.141]
* GII33_13600: cytochrome c oxidase subunit 4 [K27109; EC 7.1.1.9]
* GII33_13575: cytochrome B [K02276; EC 7.1.1.9]
* ctaD (GII33_15350): cytochrome c oxidase subunit I [K02274; EC 7.1.1.9]
* GII33_13605: cytochrome C oxidase subunit II [K02275; EC 7.1.1.9]
* GII33_11650: heme A synthase [K02259; EC 1.17.99.9]
* GII33_04770: cytochrome ubiquinol oxidase subunit I [K00425; EC 7.1.1.7]
* cydB (GII33_04775): cytochrome d ubiquinol oxidase subunit II [K00426; EC 7.1.1.7]
* GII33_08005: F0F1 ATP synthase subunit alpha [K02111; EC 7.1.2.2, 7.2.2.1]
* atpD (GII33_08015): F0F1 ATP synthase subunit beta [K02112; EC 7.1.2.2, 7.2.2.1]
* GII33_08010: F0F1 ATP synthase subunit gamma [K02115]
* GII33_08000: F0F1 ATP synthase subunit B/delta [K02109]
* GII33_08020: F0F1 ATP synthase subunit epsilon [K02114]
* GII33_07985: F0F1 ATP synthase subunit A [K02108]
* GII33_07995: F0F1 ATP synthase subunit B [K02109]
* GII33_07990: F0F1 ATP synthase subunit C [K02110]
* GII33_03655: inorganic pyrophosphatase [K01507; EC 3.6.1.1]
* GII33_14600: RNA degradosome polyphosphate kinase [K00937; EC 2.7.4.1]
* ppk2 (GII33_01615): polyphosphate kinase 2 [K22468; EC 2.7.4.34]
* ppk2 (GII33_12400): polyphosphate kinase 2 [K22468; EC 2.7.4.34]

Name of this pathway: Oxidative phosphorylation - Gordonia pseudamarae
KEGG pathway gpd00190
Class: Metabolism > Energy metabolism

[Modules complete in this genome]
* NADH:quinone oxidoreductase, prokaryotes (M00144)
* Succinate dehydrogenase, prokaryotes (M00149)
* Cytochrome bc1 complex respiratory unit (M00151)
* Cytochrome c oxidase, prokaryotes (M00155)
* F-type ATPase, prokaryotes and chloroplasts (M00157)
